Pathway: Benzoate degradation - Rhodomicrobium lacus
KEGG pathway rlac00362
Organism: Rhodomicrobium lacus (Prokaryotes > Bacteria > Alphaproteobacteria > Rhodomicrobium)
The steps and any description are KEGG's general ones. This genome's genes are matched to them by orthology.
Only part of this genome's gene assignments is listed here.
Class: Metabolism > Xenobiotics biodegradation and metabolism

Benzoyl-CoA degradation, benzoyl-CoA => 3-hydroxypimeloyl-CoA (module M00541, complete in this genome):
1. Benzoyl-CoA => Cyclohexa-1,5-diene-1-carbonyl-CoA. Benzoyl-CoA + Reduced ferredoxin + 2 ATP + 2 H2O <=> Cyclohexa-1,5-diene-1-carbonyl-CoA + Oxidized ferredoxin + 2 Orthophosphate + 2 ADP (R02451, EC 1.3.7.8). Catalysed by benzoyl-CoA reductase subunit C: bcrC (QMO75_01835); benzoyl-CoA reductase subunit B: bcrB (QMO75_01840); benzoyl-CoA reductase subunit A: bcrA (QMO75_01845); benzoyl-CoA reductase subunit D: bcrD (QMO75_01850).
2. Cyclohexa-1,5-diene-1-carbonyl-CoA <=> 6-Hydroxycyclohex-1-ene-1-carbonyl-CoA. Cyclohexa-1,5-diene-1-carbonyl-CoA + H2O <=> 6-Hydroxycyclohex-1-ene-1-carbonyl-CoA (R05597, EC 4.2.1.100). Catalysed by cyclohexa-1,5-dienecarbonyl-CoA hydratase: QMO75_01830.
3. 6-Hydroxycyclohex-1-ene-1-carbonyl-CoA => 6-Oxocyclohex-1-ene-1-carbonyl-CoA. 6-Hydroxycyclohex-1-ene-1-carbonyl-CoA + NAD+ <=> 6-Oxocyclohex-1-ene-1-carbonyl-CoA + NADH + H+ (R05581, EC 1.1.1.368). Catalysed by 6-hydroxycyclohex-1-ene-1-carbonyl-CoA dehydrogenase: had (QMO75_01820).
4. 6-Oxocyclohex-1-ene-1-carbonyl-CoA => 3-Hydroxypimeloyl-CoA. 6-Oxocyclohex-1-ene-1-carbonyl-CoA + 2 H2O <=> 3-Hydroxypimeloyl-CoA (R05594, EC 3.7.1.21). Catalysed by 6-oxocyclohex-1-ene-carbonyl-CoA hydrolase: oah (QMO75_01825).

Further reactions:
* 2-Hydroxymuconate <=> gamma-Oxalocrotonate (R03966, EC 5.3.2.6). Catalysed by 4-oxalocrotonate tautomerase: QMO75_03985, QMO75_06975.
* 3-Hydroxypimeloyl-CoA => 3-Oxopimeloyl-CoA. 3-Hydroxypimeloyl-CoA + NAD+ <=> 3-Oxopimeloyl-CoA + NADH + H+ (R05305, EC 1.1.1.35). Catalysed by 3-hydroxyacyl-CoA dehydrogenase / enoyl-CoA hydratase / 3-hydroxybutyryl-CoA epimerase: QMO75_03820, QMO75_05640; 3-hydroxyacyl-CoA dehydrogenase: QMO75_16245.
* Glutaryl-CoA => Crotonoyl-CoA. Glutaryl-CoA + Electron-transferring flavoprotein <=> Crotonoyl-CoA + Reduced electron-transferring flavoprotein + CO2 (R02488, EC 1.3.8.6). Catalysed by glutaryl-CoA dehydrogenase: QMO75_01915, QMO75_05065.
* Crotonoyl-CoA => (S)-3-Hydroxybutanoyl-CoA. (S)-3-Hydroxybutanoyl-CoA <=> Crotonoyl-CoA + H2O (R03026, EC 4.2.1.17). Catalysed by enoyl-CoA hydratase: QMO75_13770; 3-hydroxyacyl-CoA dehydrogenase / enoyl-CoA hydratase / 3-hydroxybutyryl-CoA epimerase: QMO75_03820, QMO75_05640.
* (S)-3-Hydroxybutanoyl-CoA => Acetoacetyl-CoA. (S)-3-Hydroxybutanoyl-CoA + NADP+ <=> Acetoacetyl-CoA + NADPH + H+ (R01976, EC 1.1.1.157). Catalysed by 3-hydroxybutyryl-CoA dehydrogenase: QMO75_15945.
* Acetoacetyl-CoA => Acetyl-CoA. 2 Acetyl-CoA <=> CoA + Acetoacetyl-CoA (R00238, EC 2.3.1.9). Catalysed by acetyl-CoA C-acetyltransferase: QMO75_03825, QMO75_05645, QMO75_05830, QMO75_08700.
* Benzoate => Benzoyl-CoA. ATP + Benzoate + CoA <=> AMP + Diphosphate + Benzoyl-CoA (R01422, EC 6.2.1.25). Catalysed by benzoate-CoA ligase: QMO75_01870.

Modules complete in this genome:
* Benzoyl-CoA degradation, benzoyl-CoA => 3-hydroxypimeloyl-CoA (M00541)
